Organism: Methanocalculus chunghsingensis. Proteins placed by automatic annotation (unreviewed entries).

Sub-pathway: 2-oxobutanoate from pyruvate
Step 1 of 3: (R)-citramalate synthase (EC 2.3.3.21). Genes: cimA (RJ53_01160, A0A8J8B4K6)
  pyruvate + acetyl-CoA + H2O = (3R)-citramalate + CoA + H(+) [RHEA:19045]

Sub-pathway: L-isoleucine from 2-oxobutanoate
Step 1 of 4: acetolactate synthase (EC 2.2.1.6). Genes: RJ53_01165 (A0A8J7W4L8), RJ53_01170 (A0A8J7W7R2)
  2 pyruvate + H(+) = (2S)-2-acetolactate + CO2 [RHEA:25249]
Step 2 of 4: ketol-acid reductoisomerase (NADP(+)) (EC 1.1.1.86); ketol-acid reductoisomerase [NAD(P)(+)] (EC 1.1.1.383); ketol-acid reductoisomerase (NAD(+)) (EC 1.1.1.382). Genes: ilvC (RJ53_05625, A0A8J8B5F5)
  (2R)-2,3-dihydroxy-3-methylbutanoate + NADP(+) = (2S)-2-acetolactate + NADPH + H(+) [RHEA:22068]
  (2R,3R)-2,3-dihydroxy-3-methylpentanoate + NADP(+) = (S)-2-ethyl-2-hydroxy-3-oxobutanoate + NADPH + H(+) [RHEA:13493]
  (2R)-2,3-dihydroxy-3-methylbutanoate + NAD(+) = (2S)-2-acetolactate + NADH + H(+) [RHEA:30627]
Step 3 of 4: dihydroxy-acid dehydratase (EC 4.2.1.9). Genes: ilvD (RJ53_04805, A0A8J7W9H8)
  (2R)-2,3-dihydroxy-3-methylbutanoate = 3-methyl-2-oxobutanoate + H2O [RHEA:24809]
  (2R,3R)-2,3-dihydroxy-3-methylpentanoate = (S)-3-methyl-2-oxopentanoate + H2O [RHEA:27694]
Step 4 of 4: branched-chain-amino-acid transaminase (EC 2.6.1.42). Genes: ilvE (RJ53_07870, A0A8J7W8G3)
  L-isoleucine + 2-oxoglutarate = (S)-3-methyl-2-oxopentanoate + L-glutamate [RHEA:24801]
  L-valine + 2-oxoglutarate = 3-methyl-2-oxobutanoate + L-glutamate [RHEA:24813]
  L-leucine + 2-oxoglutarate = 4-methyl-2-oxopentanoate + L-glutamate [RHEA:18321]

Pathway: L-isoleucine biosynthesis (amino-acid biosynthesis) in Methanocalculus chunghsingensis.
